Fatty acid activation in Thermobifida cellulosilytica TB100
Subsystem of EMBL GEMs Thermobifida cellulosilytica TB100, a genome-scale metabolic model of Thermobifida cellulosilytica TB100. It holds 5 reactions and 4 genes.
The model file names no subsystems; reactions are grouped by the subsystem or pathway that their identifiers have in BiGG, VMH, KEGG or MetaCyc, so a group may be only a fragment of its pathway.

1. Fatty acid  CoA ligase  hexadecanoate (FACOAL160), EC 6.2.1.3
   ATP + CoA + Hexadecanoate (n-C16:0) → AMP + Palmitoyl-CoA (n-C16:0CoA) + Diphosphate  (cytosol)
   Genes: WP_068756942.1 or WP_068757805.1 or WP_068758316.1 or WP_083947882.1

2. Fatty acid  CoA ligase  hexadecenoate (FACOAL161)
   ATP + CoA + Hexadecenoate (n-C16:1) → AMP + Hexadecenoyl-CoA (n-C16:1CoA) + Diphosphate  (cytosol)
   Genes: WP_068757805.1 or WP_068758316.1 or WP_083947882.1

3. Fatty acid  CoA ligase  octadecanoate (FACOAL180), EC 6.2.1.3
   ATP + CoA + Octadecanoate (n-C18:0) → AMP + Diphosphate + Stearoyl-CoA (n-C18:0CoA)  (cytosol)
   Genes: WP_083947882.1

4. Fatty acid  CoA ligase  octadecenoate (FACOAL181)
   ATP + CoA + Octadecenoate (n-C18:1) → AMP + Octadecenoyl-CoA (n-C18:1CoA) + Diphosphate  (cytosol)
   Genes: WP_068757805.1 or WP_068758316.1 or WP_083947882.1

5. Fatty-acid--CoA ligase (octanoate) (FACOAL80), EC 6.2.1.3
   ATP + CoA + Octanoate (n-C8:0) → AMP + Octanoyl-CoA (n-C8:0CoA) + Diphosphate  (cytosol)
   Genes: WP_083947882.1